One subsystem of EMBL GEMs Pelosinus fermentans JBW45, a genome-scale metabolic model of Pelosinus fermentans JBW45: 6 reactions and 4 genes.
The model file names no subsystems; reactions are grouped by the subsystem or pathway that their identifiers have in BiGG, VMH, KEGG or MetaCyc, so a group may be only a fragment of its pathway.

1. Nicotinate-mononucleotide adenylyltransferase, EC 6.3.5.1
   ATP + Deamino-NAD+ + L-Glutamine + H2O => AMP + L-Glutamate + H+ + NAD+ + Diphosphate  (cytosol)
   Genes: WP_007954276.1

2. Nicotinamide ribonucleotide phosphohydrolase, EC 3.1.3.5
   H2O + NMN => Phosphate + N Ribosylnicotinamide C11H15N2O5  (cytosol)
   Genes: WP_007957130.1 or WP_082076196.1

3. Purine nucleoside phosphorylase, EC 2.4.2.1
   Phosphate + N Ribosylnicotinamide C11H15N2O5 <=> H+ + Nicotinamide + Alpha-D-Ribose 1-phosphate  (cytosol)
   Genes: WP_007957794.1

4. Nucleotide phosphatase, EC 2.4.2.1
   H+ + Nicotinate + Alpha-D-Ribose 1-phosphate => Phosphate + Nicotinate D-ribonucleoside  (cytosol)

5. Nicotinate D-ribonucleotide synthase (ATP), EC 2.7.1.173
   ATP + Nicotinate D-ribonucleoside => ADP + H+ + Nicotinate D-ribonucleotide  (cytosol)
   Genes: WP_007957130.1 or WP_082076196.1

6. 5'-nucleotidase, EC 3.1.3.5
   H2O + Nicotinate D-ribonucleotide => Phosphate + Nicotinate D-ribonucleoside  (cytosol)
   Genes: WP_082076196.1

Subsystem: NAD Metabolism